FMN biosynthesis in Trypanosoma theileri

Class: Cofactor biosynthesis. Proteins placed by automatic annotation (unreviewed entries).

Other members. Genes: TM35_000043620 (A0A1X0P5M5)
